L-threonine degradation via propanoate pathway in Carboxydocella thermautotrophica DSM 16521

Class: Amino-acid degradation. Proteins placed by automatic annotation (unreviewed entries).

Sub-pathway: propanoate from L-threonine
Step 1 of 4: threonine ammonia-lyase (EC 4.3.1.19). Genes: SAMN02745885_01681 (A0A1T4QIS6)
  L-threonine = 2-oxobutanoate + NH4(+) [RHEA:22108]
